Lipids in Leptospira weilii serovar Topaz str LT2116
Subsystem of EMBL GEMs Leptospira weilii serovar Topaz str LT2116, a genome-scale metabolic model of Leptospira weilii serovar Topaz str LT2116. It holds 5 reactions and 2 genes.
The model file names no subsystems; reactions are grouped by the subsystem or pathway that their identifiers have in BiGG, VMH, KEGG or MetaCyc, so a group may be only a fragment of its pathway.

- Acetyl-CoA + Decanoyl CoA <=> 3-Oxododecanoyl-CoA + CoA in the cytosol. Acetyl CoA C acyltransferase  decanoyl CoA (EC 2.3.1.16), no gene assigned.
- Acetyl-CoA + Dodecanoyl CoA n C120CoA <=> 3-Oxotetradecanoyl-CoA + CoA in the cytosol. Acetyl CoA C acyltransferase  dodecanoyl CoA, no gene assigned.
- O2 + 2 2-Methylbutanoyl-CoA => 2 H2O + 2 Trans-2-Methylbut-2-enoyl-CoA in the cytosol. Acyl CoA dehydrogenase  2 methylbutnoyl CoA (EC 1.3.99.2), encoded by FHG67_RS15560.
- NAD+ + Decanoyl CoA <=> Trans-Dec-2-enoyl-CoA + H+ + NADH in the cytosol. Acyl CoA dehydrogenase  decanoyl CoA (EC 1.1.1, 1.3.99.3), encoded by FHG67_RS18635.
- NAD+ + Dodecanoyl CoA n C120CoA <=> H+ + NADH + Trans Dodec 2 enoyl CoA in the cytosol. Acyl CoA dehydrogenase  dodecanoyl CoA, encoded by FHG67_RS18635.

Genes: FHG67_RS15560, FHG67_RS18635